A KEGG organism pathway
Organism: Natronorubrum daqingense (Prokaryotes > Archaea > Methanobacteriota > Natronorubrum)
Derived from the reference map by orthology, which does not show that the pathway is active here.

## Reactions
2-Oxoglutarate + Taurine => L-Glutamate + Sulfoacetaldehyde. Taurine + 2-Oxoglutarate <=> Sulfoacetaldehyde + L-Glutamate (R01684, EC 2.6.1.55). Catalysed by taurine---2-oxoglutarate transaminase: BB347_14595, BB347_14645.
Taurine => 5-L-Glutamyl-taurine. (5-L-Glutamyl)-peptide + Taurine <=> Peptide + 5-L-Glutamyl-taurine (R01687, EC 2.3.2.2). Catalysed by gamma-glutamyltranspeptidase / glutathione hydrolase: BB347_05340, BB347_06775, BB347_13180, BB347_14410.
L-Alanine <=> Pyruvate. L-Alanine + NAD+ + H2O <=> Pyruvate + Ammonia + NADH + H+ (R00396, EC 1.4.1.1). Catalysed by alanine dehydrogenase: BB347_03865, BB347_13450.

Name of this pathway: Taurine and hypotaurine metabolism - Natronorubrum daqingense
KEGG pathway hda00430
Class: Metabolism > Metabolism of other amino acids
